# Quorum sensing - Dolosigranulum pigrum
KEGG pathway dpm02024
Organism: Dolosigranulum pigrum (Prokaryotes > Bacteria > Bacilli > Dolosigranulum)
Projected from a reference pathway through KEGG orthologs, so not all of it need apply to this organism.
Class: Cellular Processes > Cellular community - prokaryotes

Quorum sensing (QS) is a regulatory system that allows bacteria to share information about cell density and adjust gene expression accordingly. All QS bacteria produce and release chemical signal molecules called autoinducers (AIs) that increase in concentration as a function of cell density. The most commonly studied AIs belong to one of the following three categories: acylated homoserine lactones, also referred to as AI-1, used by Gram-negative bacteria; peptide signals, used by Gram-positive bacteria; and AI-2, used by both Gram-negative and Gram-positive bacteria. QS can be divided into at least 4 steps: production of AIs by the bacterial cell; release of AIs, either actively or passively, into the surrounding environment; recognition of AIs by specific receptors; and leading to changes in gene regulation once they exceed a threshold concentration. The processes controlled by QS include virulence, competence, conjugation, antibiotic production, motility, sporulation, and biofilm formation.

## Interactions and regulation (reference wiring, genes placed by orthology)
* Key: -> activation, -| inhibition, => induced expression, =| repressed expression, --- binding, -+- dissociation, ..> indirect effect, -/- lost interaction, ... state change.
* FNV33_00700 [agrC]/FNV33_00865 [agrC]/FNV33_02480 [agrC] -> FNV33_00695 [agrA]/FNV33_00860 [agrA]/FNV33_02505 [agrA] (phosphorylation)
* FNV33_00695 [agrA]/FNV33_00860 [agrA]/FNV33_02505 [agrA] => FNV33_00695 [agrA]/FNV33_00860 [agrA]/FNV33_02505 [agrA]; FNV33_00700 [agrC]/FNV33_00865 [agrC]/FNV33_02480 [agrC]
* FNV33_00695 [agrA]/FNV33_00860 [agrA]/FNV33_02505 [agrA] => FNV33_00690 [blpA]
* FNV33_00795 [luxS]/FNV33_02385 [luxS] is linked to R-THMF (relation type not given)
* FNV33_06680 [nisK] -> FNV33_06685 [nisR] (phosphorylation)
* FNV33_06685 [nisR] => FNV33_06680 [nisK]; FNV33_06685 [nisR]; FNV33_06700 [nisF]; FNV33_06695 [nisE]; FNV33_06690 [nisG]

## Genes
* FNV33_00795: S-ribosylhomocysteine lyase [K07173; EC 4.4.1.21]
* FNV33_02385: S-ribosylhomocysteine lyase [K07173; EC 4.4.1.21]
* FNV33_00700: GHKL domain-containing protein [K07706; EC 2.7.13.3]
* FNV33_00865: GHKL domain-containing protein [K07706; EC 2.7.13.3]
* FNV33_02480: GHKL domain-containing protein [K07706; EC 2.7.13.3]
* FNV33_00695: response regulator transcription factor [K07707]
* FNV33_00860: response regulator transcription factor [K07707]
* FNV33_02505: LytTR family transcriptional regulator [K07707]
* FNV33_01365: peptide ABC transporter substrate-binding protein [K15580]
* FNV33_01370: ABC transporter permease [K15581]
* FNV33_01375: ABC transporter permease [K15582]
* FNV33_01380: ABC transporter ATP-binding protein [K15583]
* FNV33_01385: ABC transporter ATP-binding protein [K10823]
* FNV33_00690: peptide cleavage/export ABC transporter [K20344]
* FNV33_00605: ABC transporter substrate-binding protein [K02035]
* FNV33_02280: oligopeptide ABC transporter substrate-binding protein [K02035]
* FNV33_02285: oligopeptide ABC transporter substrate-binding protein [K02035]
* FNV33_04015: oligopeptide ABC transporter substrate-binding protein [K02035]
* FNV33_06635: ABC transporter substrate-binding protein [K02035]
* FNV33_00610: ABC transporter permease [K02033]
* FNV33_03670: ABC transporter permease [K02033]
* FNV33_00615: ABC transporter permease [K02034]
* FNV33_03675: ABC transporter permease [K02034]
* FNV33_00620: ABC transporter ATP-binding protein [K02031]
* FNV33_03660: ABC transporter ATP-binding protein [K02031]
* lacD (FNV33_06560): tagatose-bisphosphate aldolase [K01635; EC 4.1.2.40]
* FNV33_00200: membrane protein insertase YidC [K03217]
* yidC (FNV33_04765): membrane protein insertase YidC [K03217]
* secE (FNV33_08805): preprotein translocase subunit SecE [K03073]
* secG (FNV33_03430): preprotein translocase subunit SecG [K03075]
* secY (FNV33_01275): preprotein translocase subunit SecY [K03076]
* yajC (FNV33_03335): preprotein translocase subunit YajC [K03210]
* yajC (FNV33_03500): preprotein translocase subunit YajC [K03210]
* secA (FNV33_08275): preprotein translocase subunit SecA [K03070; EC 7.4.2.8]
* ftsY (FNV33_04530): signal recognition particle-docking protein FtsY [K03110]
* FNV33_04540: signal recognition particle protein [K03106; EC 3.6.5.4]
* FNV33_06680: HAMP domain-containing histidine kinase [K20487; EC 2.7.13.3]
* FNV33_06685: response regulator transcription factor [K20488]
* FNV33_06700: lantibiotic protection ABC transporter ATP-binding subunit [K20490]
* FNV33_06695: lantibiotic ABC transporter permease [K20491]
* FNV33_06690: hypothetical protein [K20492]
